GDP-L-fucose biosynthesis via de novo pathway in Homoserinimonas hongtaonis

Class: Nucleotide-sugar biosynthesis. Proteins placed by automatic annotation (unreviewed entries).

Sub-pathway: GDP-L-fucose from GDP-alpha-D-mannose
Step 2 of 2: GDP-L-fucose synthase (EC 1.1.1.271). Genes: fcl (DF220_11765, A0A2U1SWU4)
  GDP-beta-L-fucose + NADP(+) = GDP-4-dehydro-alpha-D-rhamnose + NADPH + H(+) [RHEA:18885]
